Regulon: Eucgr.J00491 targets
Species: Eucalyptus grandis
Database: PlantRegMap
Method: promoter scan with the factor's binding motif, no further support

Genes with the motif in their promoter (420):
Eucgr.K00871, Eucgr.K02546, Eucgr.H04366, Eucgr.B03631, Eucgr.K00578, Eucgr.B00224, Eucgr.G03083, Eucgr.J02839, Eucgr.J00537, Eucgr.L02127, Eucgr.D01151, Eucgr.D02443, Eucgr.C03388, Eucgr.L02766, Eucgr.H00511, Eucgr.C01402, Eucgr.G00390, Eucgr.J00842, Eucgr.D00091, Eucgr.F03155, Eucgr.H02438, Eucgr.C04379, Eucgr.C02151, Eucgr.F01343, Eucgr.J00601,
Eucgr.I02571, Eucgr.B00227, Eucgr.J00410, Eucgr.C01181, Eucgr.G01725, Eucgr.A02428, Eucgr.H03877, Eucgr.G01430, Eucgr.C01057, Eucgr.J01103, Eucgr.B03191, Eucgr.F00971, Eucgr.L02355, Eucgr.K01961, Eucgr.B03636, Eucgr.G02505, Eucgr.D00163, Eucgr.K00771, Eucgr.C00592, Eucgr.C02660, Eucgr.I01732, Eucgr.E00718, Eucgr.H02571, Eucgr.C01488, Eucgr.G01556,
Eucgr.C01037, Eucgr.B00995, Eucgr.G01804, Eucgr.L00786, Eucgr.C02880, Eucgr.A00392, Eucgr.F01361, Eucgr.K01048, Eucgr.K00109, Eucgr.C00808, Eucgr.D02314, Eucgr.L00881, Eucgr.B03044, Eucgr.I00854, Eucgr.K01954, Eucgr.F03004, Eucgr.G02094, Eucgr.F01189, Eucgr.G00871, Eucgr.L00009, Eucgr.B01204, Eucgr.B00472, Eucgr.H00939, Eucgr.C00374, Eucgr.A00494,
Eucgr.D01641, Eucgr.L01970, Eucgr.K03336, Eucgr.B02754, Eucgr.H04265, Eucgr.C03371, Eucgr.G02850, Eucgr.I02556, Eucgr.I00217, Eucgr.D01316, Eucgr.D02423, Eucgr.A02368, Eucgr.B00741, Eucgr.J00855, Eucgr.J00936, Eucgr.J00664, Eucgr.G01186, Eucgr.C00683, Eucgr.A00932, Eucgr.A02536, Eucgr.A02602, Eucgr.G01054, Eucgr.J00798, Eucgr.A00945, Eucgr.I01129,
Eucgr.K00730, Eucgr.A01931, Eucgr.E01432, Eucgr.B03481, Eucgr.H00474, Eucgr.F02797, Eucgr.H01868, Eucgr.F03985, Eucgr.F04055, Eucgr.E02528, Eucgr.E03576, Eucgr.F01575, Eucgr.E04365, Eucgr.I02170, Eucgr.K01288, Eucgr.F03181, Eucgr.K00757, Eucgr.J02083, Eucgr.C01208, Eucgr.K01956, Eucgr.F03423, Eucgr.C03157, Eucgr.E02476, Eucgr.A00786, Eucgr.G02453,
Eucgr.B03891, Eucgr.H00749, Eucgr.A01161, Eucgr.I02302, Eucgr.G01343, Eucgr.H00875, Eucgr.A00936, Eucgr.C01792, Eucgr.C02064, Eucgr.B00382, Eucgr.H00479, Eucgr.H03158, Eucgr.C00663, Eucgr.K02860, Eucgr.F03820, Eucgr.C00968, Eucgr.G03145, Eucgr.I02464, Eucgr.A00947, Eucgr.C01358, Eucgr.H00054, Eucgr.D01703, Eucgr.J02413, Eucgr.A01366, Eucgr.A01567,
Eucgr.I02450, Eucgr.F03979, Eucgr.C04334, Eucgr.F03744, Eucgr.B00996, Eucgr.G03246, Eucgr.F00303, Eucgr.A00677, Eucgr.E03224, Eucgr.B00488, Eucgr.J02756, Eucgr.H02471, Eucgr.H02489, Eucgr.J01167, Eucgr.D00722, Eucgr.A00957, Eucgr.J01089, Eucgr.L01376, Eucgr.F00630, Eucgr.K02368, Eucgr.D01244, Eucgr.A02168, Eucgr.K00693, Eucgr.K03338, Eucgr.J02381,
Eucgr.L01249, Eucgr.C01010, Eucgr.I00420, Eucgr.H04258, Eucgr.I02260, Eucgr.H04643, Eucgr.C00248, Eucgr.K00928, Eucgr.F01991, Eucgr.H02106, Eucgr.H02311, Eucgr.F03823, Eucgr.C03055, Eucgr.B03542, Eucgr.C01607, Eucgr.D00352, Eucgr.F00716, Eucgr.K03029, Eucgr.I00821, Eucgr.H04159, Eucgr.K00669, Eucgr.G01859, Eucgr.B03004, Eucgr.K03172, Eucgr.D01643,
Eucgr.H00374, Eucgr.F02058, Eucgr.H03361, Eucgr.K03135, Eucgr.H00153, Eucgr.E03248, Eucgr.K00422, Eucgr.B02868, Eucgr.L01210, Eucgr.E01436, Eucgr.G02851, Eucgr.B03840, Eucgr.G01432, Eucgr.I01979, Eucgr.J02104, Eucgr.A02778, Eucgr.E00152, Eucgr.H04119, Eucgr.E03588, Eucgr.J00930, Eucgr.F02026, Eucgr.C02143, Eucgr.K01340, Eucgr.J01880, Eucgr.I00588,
Eucgr.C03977, Eucgr.E03426, Eucgr.C01025, Eucgr.B01537, Eucgr.E00334, Eucgr.D02359, Eucgr.B03873, Eucgr.K03254, Eucgr.C01522, Eucgr.A00940, Eucgr.K00564, Eucgr.E03859, Eucgr.G02812, Eucgr.L00010, Eucgr.B00858, Eucgr.D01084, Eucgr.H04070, Eucgr.K01711, Eucgr.C00813, Eucgr.B01915, Eucgr.A01398, Eucgr.H04681, Eucgr.K02762, Eucgr.L02337, Eucgr.I02404,
Eucgr.F02345, Eucgr.A01163, Eucgr.K01342, Eucgr.H00455, Eucgr.B03318, Eucgr.I02206, Eucgr.A00346, Eucgr.J01469, Eucgr.K02438, Eucgr.I00156, Eucgr.F03461, Eucgr.H00418, Eucgr.I02697, Eucgr.E00208, Eucgr.C00550, Eucgr.F01091, Eucgr.K02704, Eucgr.H02505, Eucgr.A02721, Eucgr.K00106, Eucgr.H02504, Eucgr.B03511, Eucgr.E03898, Eucgr.F04254, Eucgr.H02503,
Eucgr.E03366, Eucgr.C04173, Eucgr.L02991, Eucgr.F03445, Eucgr.H04132, Eucgr.A01680, Eucgr.J01172, Eucgr.A01200, Eucgr.J02760, Eucgr.L02449, Eucgr.G02904, Eucgr.K02644, Eucgr.F03462, Eucgr.G01189, Eucgr.I00189, Eucgr.I00541, Eucgr.F01583, Eucgr.B02004, Eucgr.G00391, Eucgr.G02872, Eucgr.K03255, Eucgr.D01378, Eucgr.G02304, Eucgr.I00350, Eucgr.C03718,
Eucgr.B04021, Eucgr.I00740, Eucgr.B02139, Eucgr.I02658, Eucgr.E02029, Eucgr.L01971, Eucgr.I02239, Eucgr.A02381, Eucgr.A02028, Eucgr.D01646, Eucgr.J00863, Eucgr.E01337, Eucgr.A01045, Eucgr.E00804, Eucgr.J00841, Eucgr.J01427, Eucgr.E00045, Eucgr.K01064, Eucgr.I00712, Eucgr.A01676, Eucgr.A00942, Eucgr.I00875, Eucgr.H01133, Eucgr.C01350, Eucgr.J02793,
Eucgr.C03563, Eucgr.C03872, Eucgr.E02387, Eucgr.J00114, Eucgr.C01333, Eucgr.E01245, Eucgr.L00156, Eucgr.G01453, Eucgr.A02190, Eucgr.E01423, Eucgr.J01191, Eucgr.G02402, Eucgr.G02291, Eucgr.D02329, Eucgr.C04097, Eucgr.A02453, Eucgr.A00039, Eucgr.G02864, Eucgr.C00360, Eucgr.K01311, Eucgr.F02723, Eucgr.D00802, Eucgr.F03696, Eucgr.D00304, Eucgr.C04187,
Eucgr.G02659, Eucgr.H01676, Eucgr.E03984, Eucgr.L02340, Eucgr.E03044, Eucgr.C01416, Eucgr.L00354, Eucgr.A00216, Eucgr.K00329, Eucgr.I01122, Eucgr.G02426, Eucgr.A00937, Eucgr.H05089, Eucgr.A02730, Eucgr.L01103, Eucgr.F00104, Eucgr.B01968, Eucgr.B00559, Eucgr.J02302, Eucgr.E03582, Eucgr.E03857, Eucgr.J01080, Eucgr.E01640, Eucgr.B01774, Eucgr.K00740,
Eucgr.H01261, Eucgr.F03811, Eucgr.G01159, Eucgr.C04124, Eucgr.L00643, Eucgr.I01980, Eucgr.I01775, Eucgr.I00146, Eucgr.H00183, Eucgr.F01333, Eucgr.K01359, Eucgr.D00037, Eucgr.I00230, Eucgr.J01426, Eucgr.J00328, Eucgr.G03099, Eucgr.D02249, Eucgr.B00175, Eucgr.A00888, Eucgr.F04024, Eucgr.E03076, Eucgr.B01156, Eucgr.E01204, Eucgr.L00445, Eucgr.L00789,
Eucgr.L03769, Eucgr.H04487, Eucgr.B03858, Eucgr.B02411, Eucgr.A00133, Eucgr.C01144, Eucgr.H04081, Eucgr.B03567, Eucgr.G01420, Eucgr.H04644, Eucgr.H04372, Eucgr.F04033, Eucgr.A01914, Eucgr.A02839, Eucgr.E02507, Eucgr.F02627, Eucgr.K01677, Eucgr.L02563, Eucgr.C02142, Eucgr.H00427
